FMN biosynthesis in Terfezia boudieri ATCC MYA-4762

Class: Cofactor biosynthesis. Proteins placed by automatic annotation (unreviewed entries).

Sub-pathway: FMN from riboflavin (ATP route)
Step 1 of 1: riboflavin kinase (EC 2.7.1.26). Genes: L211DRAFT_862103 (A0A3N4LLR7)
  riboflavin + ATP = FMN + ADP + H(+) [RHEA:14357]
